DTTP biosynthesis in Affinirhizobium rhizoryzae

Class: Pyrimidine metabolism. Proteins placed by automatic annotation (unreviewed entries).

Member: thymidylate synthase (EC 2.1.1.45). Genes: thyA (GGQ72_000320, A0A7W6LF61)
  dUMP + (6R)-5,10-methylene-5,6,7,8-tetrahydrofolate = 7,8-dihydrofolate + dTMP [RHEA:12104]
